Ubiquinone biosynthesis in Pandoraea sputorum

Class: Cofactor biosynthesis. Proteins placed by automatic annotation (unreviewed entries).

Member: chorismate lyase (EC 4.1.3.40). Genes: ubiC (SAMEA4530655_03090, A0A239SMK4)
  chorismate = 4-hydroxybenzoate + pyruvate [RHEA:16505]
Member: 4-hydroxybenzoate polyprenyltransferase (EC 2.5.1.39). Genes: ubiA (SAMEA4530655_04101, A0A239SRM3)
  all-trans-octaprenyl diphosphate + 4-hydroxybenzoate = 4-hydroxy-3-(all-trans-octaprenyl)benzoate + diphosphate [RHEA:27782]
Member: 2-methoxy-6-polyprenyl-1,4-benzoquinol methylase (EC 2.1.1.201); demethylmenaquinone methyltransferase (EC 2.1.1.163). Genes: ubiE_2 (SAMEA4530655_00871, A0A239S9W4)
  a 2-methoxy-6-(all-trans-polyprenyl)benzene-1,4-diol + S-adenosyl-L-methionine = a 5-methoxy-2-methyl-3-(all-trans-polyprenyl)benzene-1,4-diol + S-adenosyl-L-homocysteine + H(+) [RHEA:28286]
  a 2-demethylmenaquinol + S-adenosyl-L-methionine = a menaquinol + S-adenosyl-L-homocysteine + H(+) [RHEA:42640]
Member: 4-hydroxy-3-polyprenylbenzoate decarboxylase (EC 4.1.1.98). Genes: ubiD (SAMEA4530655_03704, A0A239SP19)
  a 4-hydroxy-3-(all-trans-polyprenyl)benzoate + H(+) = a 2-(all-trans-polyprenyl)phenol + CO2 [RHEA:41680]
Member: 3-demethylubiquinol 3-O-methyltransferase (EC 2.1.1.64); 2-polyprenyl-6-hydroxyphenol methylase (EC 2.1.1.222). Genes: ubiG (SAMEA4530655_03152, A0A239SLQ4)
  a 3-demethylubiquinol + S-adenosyl-L-methionine = a ubiquinol + S-adenosyl-L-homocysteine + H(+) [RHEA:44380]
  a 3-(all-trans-polyprenyl)benzene-1,2-diol + S-adenosyl-L-methionine = a 2-methoxy-6-(all-trans-polyprenyl)phenol + S-adenosyl-L-homocysteine + H(+) [RHEA:31411]
Member: 3-demethoxyubiquinol 3-hydroxylase (EC 1.14.99.60). Genes: coq7 (SAMEA4530655_04519, A0A239SV85)
  a 5-methoxy-2-methyl-3-(all-trans-polyprenyl)benzene-1,4-diol + AH2 + O2 = a 3-demethylubiquinol + A + H2O [RHEA:50908]
Other members. Genes: yqiC (SAMEA4530655_00475, A0A239S8F6), ubiJ (SAMEA4530655_00873, A0A239S9X5), ubiB (SAMEA4530655_00874, A0A239SAI0), ubiF (SAMEA4530655_04566, A0A239SUS2), ubiH (SAMEA4530655_04418, A0A239SW81)
